# Selenocompound metabolism - Simiaoa sunii
KEGG pathway ssun00450
Organism: Simiaoa sunii (Prokaryotes > Bacteria > Clostridia > Simiaoa)
Derived from the reference map by orthology, which does not show that the pathway is active here.
Class: Metabolism > Metabolism of other amino acids

Reactions
L-Selenocysteine => L-Alanine + Hydrogen selenide. L-Selenocysteine + Reduced acceptor <=> Hydrogen selenide + L-Alanine + Acceptor (R03599, EC 4.4.1.16). Catalysed by cysteine desulfurase / selenocysteine lyase: sufS (H9Q77_03285).
L-Selenocysteine => L-Selenocystathionine. O-Phosphorylhomoserine + L-Selenocysteine <=> L-Selenocystathionine + Orthophosphate (R04944, EC 2.5.1.48). Catalysed by cystathionine gamma-synthase: H9Q77_08800.
L-Selenocystathionine => Selenohomocysteine. L-Selenocystathionine + H2O <=> Selenohomocysteine + Ammonia + Pyruvate (R04941, EC 4.4.1.13). Catalysed by cysteine-S-conjugate beta-lyase: H9Q77_08795.
Selenohomocysteine => L-Selenomethionine. Selenohomocysteine + 5-Methyltetrahydropteroyltri-L-glutamate <=> L-Selenomethionine + Tetrahydropteroyltri-L-glutamate (R09365, EC 2.1.1.13). Catalysed by 5-methyltetrahydrofolate--homocysteine methyltransferase: H9Q77_08000; methionine synthase / methylenetetrahydrofolate reductase (NADH): H9Q77_05810.
L-Selenomethionine => Selenomethionyl-tRNA(Met). ATP + L-Selenomethionine + tRNA(Met) <=> AMP + Diphosphate + Selenomethionyl-tRNA(Met) (R04773, EC 6.1.1.10). Catalysed by methionyl-tRNA synthetase: metG (H9Q77_15200).
L-Selenocysteine => L-Selenocystathionine. O-Succinyl-L-homoserine + L-Selenocysteine <=> L-Selenocystathionine + Succinate (R04946, EC 2.5.1.48). Catalysed by cystathionine gamma-synthase: H9Q77_08800.
Selenite => Hydrogen selenide. Hydrogen selenide + 3 NADP+ + 3 H2O <=> Selenite + 3 NADPH + 5 H+ (R03596, EC 1.8.1.9). Catalysed by thioredoxin reductase (NADPH): trxB (H9Q77_11650).
Methylselenic acid => Methaneselenol. 2 NADPH + 2 H+ + Methylselenic acid <=> 2 NADP+ + 2 H2O + Methaneselenol (R09372, EC 1.8.1.9). Catalysed by thioredoxin reductase (NADPH): trxB.
